N(7)-methylguanine-tRNA biosynthesis in Metamycoplasma alkalescens 14918

Class: tRNA modification. Proteins placed by automatic annotation (unreviewed entries).

Member: tRNA (guanine(46)-N(7))-methyltransferase (EC 2.1.1.33). Genes: trmB (MALK_3840, N9UAS0)
  guanosine(46) in tRNA + S-adenosyl-L-methionine = N(7)-methylguanosine(46) in tRNA + S-adenosyl-L-homocysteine [RHEA:42708]
